# MIRBASE_MIR7493

Organism: Gossypium raimondii
Source: PlantGSEA

Predicted targets of miR7493

Genes (21):
Gorai.008G284200, Gorai.006G087900, Gorai.012G171900, Gorai.013G102300, Gorai.007G068700, Gorai.010G247800, Gorai.005G089900, Gorai.006G209300, Gorai.005G028200, Gorai.008G097900, Gorai.009G441800, Gorai.012G027000, Gorai.002G129400, Gorai.001G116100, Gorai.002G246500, Gorai.003G102900, Gorai.008G284300, Gorai.011G084800, Gorai.007G028800, Gorai.010G252100, Gorai.005G079000
